L-threonine biosynthesis in Halothiobacillus diazotrophicus

Class: Amino-acid biosynthesis. Proteins placed by automatic annotation (unreviewed entries).

Sub-pathway: L-threonine from L-aspartate
Step 1 of 5: aspartate kinase (EC 2.7.2.4). Genes: A9404_10735 (A0A191ZIT5)
  L-aspartate + ATP = 4-phospho-L-aspartate + ADP [RHEA:23776]
Step 2 of 5: aspartate-semialdehyde dehydrogenase (EC 1.2.1.11). Genes: asd (A9404_02980, A0A191ZF42)
  L-aspartate 4-semialdehyde + phosphate + NADP(+) = 4-phospho-L-aspartate + NADPH + H(+) [RHEA:24284]
Step 3 of 5: homoserine dehydrogenase (EC 1.1.1.3). Genes: A9404_03870 (A0A191ZK30)
  L-homoserine + NAD(+) = L-aspartate 4-semialdehyde + NADH + H(+) [RHEA:15757]
Step 4 of 5: homoserine kinase (EC 2.7.1.39). Genes: thrB (A9404_05815, A0A191ZGG6)
  L-homoserine + ATP = O-phospho-L-homoserine + ADP + H(+) [RHEA:13985]
Step 5 of 5: threonine synthase (EC 4.2.3.1). Genes: A9404_03945 (A0A191ZFI8)
  O-phospho-L-homoserine + H2O = L-threonine + phosphate [RHEA:10840]
